Pinene, camphor and geraniol degradation - Amycolatopsis albispora
KEGG pathway aab00907
Organism: Amycolatopsis albispora (Prokaryotes > Bacteria > Actinomycetota > Amycolatopsis)
The steps and any description are KEGG's general ones. This genome's genes are matched to them by orthology.
Class: Metabolism > Metabolism of terpenoids and polyketides

Reactions
- 3-Hydroxy-3-(4-methylpent-3-en-1-yl)glutaryl-CoA => 7-Methyl-3-oxo-6-octenoyl-CoA. 3-Hydroxy-3-(4-methylpent-3-en-1-yl)glutaryl-CoA <=> 7-Methyl-3-oxo-6-octenoyl-CoA + Acetate (R08090, EC 4.1.3.4). Catalysed by hydroxymethylglutaryl-CoA lyase: A4R43_00330, A4R43_02110, A4R43_13165, A4R43_35225.
- 7-Methyl-3-oxo-6-octenoyl-CoA => 5-Methylhex-4-enoyl-CoA. 7-Methyl-3-oxo-6-octenoyl-CoA + CoA <=> 5-Methylhex-4-enoyl-CoA + Acetyl-CoA (R08091, EC 2.3.1.16). Catalysed by acetyl-CoA acyltransferase: A4R43_13890, A4R43_15930, A4R43_15980, A4R43_19620.
- (2E)-5-Methylhexa-2,4-dienoyl-CoA => 3-Hydroxy-5-methylhex-4-enoyl-CoA. (2E)-5-Methylhexa-2,4-dienoyl-CoA + H2O <=> 3-Hydroxy-5-methylhex-4-enoyl-CoA (R08093, EC 4.2.1.17). Catalysed by enoyl-CoA hydratase: A4R43_20420, A4R43_33245; 3-hydroxyacyl-CoA dehydrogenase / enoyl-CoA hydratase / 3-hydroxybutyryl-CoA epimerase: A4R43_22850.
- 3-Hydroxy-5-methylhex-4-enoyl-CoA => 5-Methyl-3-oxo-4-hexenoyl-CoA. 3-Hydroxy-5-methylhex-4-enoyl-CoA + NAD+ <=> 5-Methyl-3-oxo-4-hexenoyl-CoA + NADH + H+ (R08094, EC 1.1.1.35). Catalysed by 3-hydroxyacyl-CoA dehydrogenase / enoyl-CoA hydratase / 3-hydroxybutyryl-CoA epimerase: A4R43_22850.
- 5-Methyl-3-oxo-4-hexenoyl-CoA => 3-Methylcrotonyl-CoA. 5-Methyl-3-oxo-4-hexenoyl-CoA + CoA <=> 3-Methylcrotonyl-CoA + Acetyl-CoA (R08095, EC 2.3.1.16). Catalysed by acetyl-CoA acyltransferase: A4R43_13890, A4R43_15930, A4R43_15980, A4R43_19620.
- cis-2-Methyl-5-isopropylhexa-2,5-dienoyl-CoA => 3-Hydroxy-2,6-dimethyl-5-methylene-heptanoyl-CoA. cis-2-Methyl-5-isopropylhexa-2,5-dienoyl-CoA + H2O <=> 3-Hydroxy-2,6-dimethyl-5-methylene-heptanoyl-CoA (R06411, EC 4.2.1.17). Catalysed by enoyl-CoA hydratase: A4R43_20420, A4R43_33245; 3-hydroxyacyl-CoA dehydrogenase / enoyl-CoA hydratase / 3-hydroxybutyryl-CoA epimerase: A4R43_22850.
- trans-2-Methyl-5-isopropylhexa-2,5-dienoyl-CoA => 3-Hydroxy-2,6-dimethyl-5-methylene-heptanoyl-CoA. trans-2-Methyl-5-isopropylhexa-2,5-dienoyl-CoA + H2O <=> 3-Hydroxy-2,6-dimethyl-5-methylene-heptanoyl-CoA (R06412, EC 4.2.1.17). Catalysed by enoyl-CoA hydratase: A4R43_20420, A4R43_33245; 3-hydroxyacyl-CoA dehydrogenase / enoyl-CoA hydratase / 3-hydroxybutyryl-CoA epimerase: A4R43_22850.
- Links (R)-(+)-Citronellal and Citronellate. (R)-(+)-Citronellal + NAD+ + H2O <=> Citronellate + NADH + H+ (R08087, EC 1.2.1.-). Catalysed by citronellol/citronellal dehydrogenase: A4R43_05235.
- Links (S)-(-)-Citronellal and Citronellate. (S)-(-)-Citronellal + NAD+ + H2O <=> Citronellate + NADH + H+ (R08096, EC 1.2.1.-). Catalysed by citronellol/citronellal dehydrogenase: A4R43_05235.
- Links beta-Citronellol and (R)-(+)-Citronellal. beta-Citronellol + NAD+ <=> (R)-(+)-Citronellal + NADH + H+ (R10125, EC 1.1.1.-). Catalysed by citronellol/citronellal dehydrogenase: A4R43_05235.
- Links (-)-Citronellol and (S)-(-)-Citronellal. (-)-Citronellol + NAD+ <=> (S)-(-)-Citronellal + NADH + H+ (R10126, EC 1.1.1.-). Catalysed by citronellol/citronellal dehydrogenase: A4R43_05235.
